Organism: Calamus simplicifolius
Source: MapMan bin assignment (PLAZA 5.0)

Genes assigned to this bin (2):
- CALSI_Maker00004323
- CALSI_Maker00008059

MapMan bin: Chromatin organisation > nucleosome remodeling > SWR1 chromatin remodeling complex > methylation reader component MBD9
Identifier: 12.4.4.6
Parent bin: Chromatin organisation > nucleosome remodeling > SWR1 chromatin remodeling complex
